MapMan bin: Vesicle trafficking > Golgi-ER retrograde trafficking > Coat protein I (COPI) coatomer machinery > coat protein complex > subunit alpha
Species: Panicum hallii
Database: MapMan bin assignment (PLAZA 5.0)
Identifier: 22.2.1.1.1
Parent bin: Vesicle trafficking > Golgi-ER retrograde trafficking > Coat protein I (COPI) coatomer machinery > coat protein complex

Genes assigned to this bin (2):
- Pahal.5G510600
- Pahal.9G117300
